# Pinene, camphor and geraniol degradation - Austwickia sp. Fred_18-Q3-R57-64_BATAC.85v2
KEGG pathway aus00907
Organism: Austwickia sp. Fred_18-Q3-R57-64_BATAC.85v2 (Prokaryotes > Bacteria > Actinomycetota > Austwickia)
Projected from a reference pathway through KEGG orthologs, so not all of it need apply to this organism.
Class: Metabolism > Metabolism of terpenoids and polyketides

## Reactions
  3-Hydroxy-3-(4-methylpent-3-en-1-yl)glutaryl-CoA => 7-Methyl-3-oxo-6-octenoyl-CoA. 3-Hydroxy-3-(4-methylpent-3-en-1-yl)glutaryl-CoA <=> 7-Methyl-3-oxo-6-octenoyl-CoA + Acetate (R08090, EC 4.1.3.4). Catalysed by hydroxymethylglutaryl-CoA lyase: IPK37_12090.
  7-Methyl-3-oxo-6-octenoyl-CoA => 5-Methylhex-4-enoyl-CoA. 7-Methyl-3-oxo-6-octenoyl-CoA + CoA <=> 5-Methylhex-4-enoyl-CoA + Acetyl-CoA (R08091, EC 2.3.1.16). Catalysed by acetyl-CoA acyltransferase: IPK37_08070, IPK37_18635.
  (2E)-5-Methylhexa-2,4-dienoyl-CoA => 3-Hydroxy-5-methylhex-4-enoyl-CoA. (2E)-5-Methylhexa-2,4-dienoyl-CoA + H2O <=> 3-Hydroxy-5-methylhex-4-enoyl-CoA (R08093, EC 4.2.1.17). Catalysed by enoyl-CoA hydratase: IPK37_01475, IPK37_14180.
  5-Methyl-3-oxo-4-hexenoyl-CoA => 3-Methylcrotonyl-CoA. 5-Methyl-3-oxo-4-hexenoyl-CoA + CoA <=> 3-Methylcrotonyl-CoA + Acetyl-CoA (R08095, EC 2.3.1.16). Catalysed by acetyl-CoA acyltransferase: IPK37_08070, IPK37_18635.
  cis-2-Methyl-5-isopropylhexa-2,5-dienoyl-CoA => 3-Hydroxy-2,6-dimethyl-5-methylene-heptanoyl-CoA. cis-2-Methyl-5-isopropylhexa-2,5-dienoyl-CoA + H2O <=> 3-Hydroxy-2,6-dimethyl-5-methylene-heptanoyl-CoA (R06411, EC 4.2.1.17). Catalysed by enoyl-CoA hydratase: IPK37_01475, IPK37_14180.
  trans-2-Methyl-5-isopropylhexa-2,5-dienoyl-CoA => 3-Hydroxy-2,6-dimethyl-5-methylene-heptanoyl-CoA. trans-2-Methyl-5-isopropylhexa-2,5-dienoyl-CoA + H2O <=> 3-Hydroxy-2,6-dimethyl-5-methylene-heptanoyl-CoA (R06412, EC 4.2.1.17). Catalysed by enoyl-CoA hydratase: IPK37_01475, IPK37_14180.
